Heme O biosynthesis in Phaeodactylibacter xiamenensis

Class: Porphyrin-containing compound metabolism. Proteins placed by automatic annotation (unreviewed entries).

Sub-pathway: heme O from protoheme
Step 1 of 1: heme o synthase (EC 2.5.1.141). Genes: ctaB (IX84_00140, A0A098SB30)
  heme b + (2E,6E)-farnesyl diphosphate + H2O = Fe(II)-heme o + diphosphate [RHEA:28070]
